Lipoprotein biosynthesis (N-acyl transfer) in Phytoactinopolyspora halophila

Class: Protein modification. Proteins placed by automatic annotation (unreviewed entries).

Member: apolipoprotein N-acyltransferase (EC 2.3.1.269). Genes: lnt (DPM12_05535, A0A329QYY0)
  N-terminal S-1,2-diacyl-sn-glyceryl-L-cysteinyl-[lipoprotein] + a glycerophospholipid = N-acyl-S-1,2-diacyl-sn-glyceryl-L-cysteinyl-[lipoprotein] + a 2-acyl-sn-glycero-3-phospholipid + H(+) [RHEA:48228]
